Pentose phosphate pathway - Desulfovibrio falkowii
KEGG pathway dfk00030
Organism: Desulfovibrio falkowii (Prokaryotes > Bacteria > Thermodesulfobacteriota > Desulfovibrio)
Derived from the reference map by orthology, which does not show that the pathway is active here.
Only part of this genome's gene assignments is listed here.
Class: Metabolism > Carbohydrate metabolism

The pentose phosphate pathway is a process of glucose turnover that produces NADPH as reducing equivalents and pentoses as essential parts of nucleotides. There are two different phases in the pathway. One is irreversible oxidative phase in which glucose-6P is converted to ribulose-5P by oxidative decarboxylation, and NADPH is generated. The other is reversible non-oxidative phase in which phosphorylated sugars are interconverted to generate xylulose-5P, ribulose-5P, and ribose-5P. Phosphoribosyl pyrophosphate (PRPP) formed from ribose-5P is an activated compound used in the biosynthesis of histidine and purine/pyrimidine nucleotides. This pathway map also shows the Entner-Doudoroff pathway where 6-P-gluconate is dehydrated and then cleaved into pyruvate and glyceraldehyde-3P.

Reactions
D-Glucono-1,5-lactone 6-phosphate => 6-Phospho-D-gluconate. D-Glucono-1,5-lactone 6-phosphate + H2O <=> 6-Phospho-D-gluconate (R02035, EC 3.1.1.31). Catalysed by 6-phosphogluconolactonase: pgl (ACF3NB_05140).
D-Fructose 1,6-bisphosphate => D-Fructose 6-phosphate. D-Fructose 1,6-bisphosphate + H2O <=> D-Fructose 6-phosphate + Orthophosphate (R00762, EC 3.1.3.11). Catalysed by fructose-1,6-bisphosphatase II: glpX (ACF3NB_07290).
alpha-D-Ribose 1-phosphate <=> D-Ribose 5-phosphate (R01057, EC 5.4.2.2). Catalysed by phosphoglucomutase: pgm (ACF3NB_04745).
